Cofactor and Prosthetic Group Biosynthesis in Mycoplasma capricolum subsp capricolum ATCC 27343
Subsystem of EMBL GEMs Mycoplasma capricolum subsp capricolum ATCC 27343, a genome-scale metabolic model of Mycoplasma capricolum subsp capricolum ATCC 27343. It holds 34 reactions and 16 genes.
The model file names no subsystems; reactions are grouped by the subsystem or pathway that their identifiers have in BiGG, VMH, KEGG or MetaCyc, so a group may be only a fragment of its pathway.

- L-Aspartate + O2 → H+ + Hydrogen peroxide + Iminoaspartate in the cytosol. L-aspartate oxidase (EC 1.4.3.16), no gene assigned.
- Dihydroxyacetone phosphate + Iminoaspartate → 2 H2O + Phosphate + Quinolinate in the cytosol. Quinolinate synthase (EC 2.5.1.72), no gene assigned.
- 2 H+ + 5-Phospho-alpha-D-ribose 1-diphosphate + Quinolinate → CO2 + Nicotinate D-ribonucleotide + Diphosphate in the cytosol. Nicotinate-nucleotide diphosphorylase (carboxylating) (EC 2.4.2.19), no gene assigned.
- 7,8-Dihydrofolate + H+ + Nicotinamide adenine dinucleotide phosphate - reduced ⇌ Nicotinamide adenine dinucleotide phosphate + 5,6,7,8-Tetrahydrofolate in the cytosol. Dihydrofolate reductase (EC 1.5.1.3), no gene assigned.
- ATP + GDP → AMP + H+ + Guanosine 3',5'-bis(diphosphate) in the cytosol. GDP diphosphokinase (EC 2.7.6.5), encoded by WP_011387367.1.
- H2O + Guanosine 3',5'-bis(diphosphate) → GDP + Diphosphate in the cytosol. Guanosine-3',5'-bis(diphosphate) 3'-diphosphatase (EC 3.1.7.2), no gene assigned.
- ATP + GTP → AMP + Guanosine 3'-diphosphate 5'-triphosphate + H+ in the cytosol. GTP diphosphokinase (EC 2.7.6.5), encoded by WP_011387367.1.
- Guanosine 3'-diphosphate 5'-triphosphate + H2O → GTP + Diphosphate in the cytosol. Guanosine 3'-diphosphate 5'-triphosphate 3'-diphosphatase (EC 3.1.7.2), no gene assigned.
- Isopentenyl diphosphate ⇌ Dimethylallyl diphosphate in the cytosol. Isopentenyl-diphosphate D-isomerase (EC 5.3.3.2), no gene assigned.
- Dimethylallyl diphosphate + Isopentenyl diphosphate → Geranyl diphosphate + Diphosphate in the cytosol. Dimethylallyltranstransferase (EC 2.5.1.1), no gene assigned.
- Geranyl diphosphate + Isopentenyl diphosphate → Farnesyl diphosphate + Diphosphate in the cytosol. Geranyltranstransferase (EC 2.5.1.10), no gene assigned.
- Farnesyl diphosphate + 5 Isopentenyl diphosphate → All-trans-Octaprenyl diphosphate + 5 Diphosphate in the cytosol. Octaprenyl pyrophosphate synthase (EC 2.5.1.90), no gene assigned.
- 1,4-Dihydroxy-2-naphthoate + All-trans-Octaprenyl diphosphate → 2-Demethylmenaquinone 8 + CO2 + H+ + Diphosphate in the cytosol. 1,4-dihydroxy-2-naphthoate octaprenyltransferase, no gene assigned.
- 2-Demethylmenaquinone 8 + S-Adenosyl-L-methionine → S-Adenosyl-L-homocysteine + H+ + Menaquinone 8 in the cytosol. S-adenosylmethione:2-demethylmenaquinone methyltransferase, no gene assigned.
- H2O + Nicotinamide adenine dinucleotide → AMP + 2 H+ + NMN in the cytosol. NAD diphosphatase (EC 3.6.1.9), encoded by WP_011387556.1.
- ATP + H+ + NMN → Nicotinamide adenine dinucleotide + Diphosphate in the cytosol. Nicotinamide-nucleotide adenylyltransferase (EC 2.7.7.18), encoded by WP_011387399.1.
- ATP + Nicotinamide adenine dinucleotide → ADP + H+ + Nicotinamide adenine dinucleotide phosphate in the cytosol. NAD kinase (EC 2.7.1.23), encoded by WP_011387144.1.
- H2O + Nicotinamide adenine dinucleotide phosphate → Nicotinamide adenine dinucleotide + Phosphate in the cytosol. NADP phosphatase (EC 3.1.3.-), no gene assigned.
- ATP + Deamino-NAD+ + Ammonium → AMP + H+ + Nicotinamide adenine dinucleotide + Diphosphate in the cytosol. NAD synthase (nh3) (EC 6.3.1.5), encoded by WP_041159833.1.
- H2O + Nicotinamide → Nicotinate + Ammonium in the cytosol. Nicotinamidase (EC 3.5.1.19), encoded by WP_011387685.1.
- ATP + H2O + Nicotinate + 5-Phospho-alpha-D-ribose 1-diphosphate → ADP + Nicotinate D-ribonucleotide + Phosphate + Diphosphate in the cytosol. Nicotinic acid mononucleotide pyrophosphorylase (EC 6.3.4.21), encoded by WP_011387504.1.
- O-Succinylbenzoyl-CoA → Coenzyme A + 1,4-Dihydroxy-2-naphthoate in the cytosol. Naphthoate synthase (EC 4.1.3.36), no gene assigned.
- ATP + (R)-Pantothenate → D-4'-Phosphopantothenate + ADP + H+ in the cytosol. Pantothenate kinase (EC 2.7.1.33), encoded by WP_011387297.1.
- N-((R)-4-Phosphopantothenoyl)-L-cysteine + H+ → CO2 + Pantetheine 4'-phosphate in the cytosol. Phosphopantothenoylcysteine decarboxylase (EC 4.1.1.36), no gene assigned.
- ATP + H+ + Pantetheine 4'-phosphate → Dephospho-CoA + Diphosphate in the cytosol. Pantetheine-phosphate adenylyltransferase (EC 2.7.7.3), encoded by WP_011387120.1.
- ATP + Dephospho-CoA → ADP + Coenzyme A + H+ in the cytosol. Dephospho-CoA kinase (EC 2.7.1.24), encoded by WP_041159656.1.
- ATP + Riboflavin → ADP + FMN + H+ in the cytosol. Riboflavin kinase (EC 2.7.1.26), encoded by WP_011386962.1 or WP_011387213.1.
- ATP + FMN + H+ → Flavin adenine dinucleotide oxidized + Diphosphate in the cytosol. FMN adenylyltransferase (EC 2.7.7.2), encoded by WP_011386962.1 or WP_011387213.1.
- ATP + Thiamin → ADP + H+ + Thiamin monophosphate in the cytosol. Thiamine kinase (EC 2.7.1.89), no gene assigned.
- ATP + Thiamin monophosphate → ADP + Thiamine diphosphate in the cytosol. Thiamine-phosphate kinase (EC 2.7.4.16), encoded by WP_011387127.1.
- H2O + Pyridoxine 5'-phosphate → Phosphate + Pyridoxine in the cytosol. Pyridoxine 5-phosphate phosphatase (EC 3.1.3.74), encoded by WP_011387250.1 or WP_011387586.1.
- ATP + Pyridoxine → ADP + H+ + Pyridoxine 5'-phosphate in the cytosol. Pyridoxine kinase (EC 2.7.1.35), no gene assigned.
- ATP + Pyridoxal → ADP + H+ + Pyridoxal 5'-phosphate in the cytosol. Pyridoxal kinase (EC 2.7.1.35), no gene assigned.
- H2O + Pyridoxal 5'-phosphate → Phosphate + Pyridoxal in the cytosol. Pyridoxal 5-phosphate phosphatase (EC 3.1.3.74), encoded by WP_011387250.1 or WP_011387576.1 or WP_011387586.1.

Genes: WP_041159656.1, WP_011386962.1, WP_011387213.1, WP_011387367.1, WP_011387556.1, WP_011387144.1, WP_041159833.1, WP_011387504.1, WP_011387399.1, WP_011387685.1, WP_011387250.1, WP_011387586.1, WP_011387297.1, WP_011387120.1, WP_011387576.1, WP_011387127.1